One subsystem of Path2Models BMID000000140792, a genome-scale metabolic model of Drosophila sechellia: 14 reactions and 32 genes.
The model assigns no subsystems; reactions are grouped by the KEGG pathway of their KEGG reaction, so a group may be only a fragment of its pathway. Arrows are two-way because the pipeline did not curate directions.

1. Butanoyl-CoA:oxygen 2-oxidoreductase, EC 1.3.3.6, 1.3.8.1, 1.3.8.7, 1.3.99.-, 1.3.99.2, 1.3.99.3
   H(+) + crotonoyl-CoA(4-) + FADH2 ⇌ H(+) + butanoyl-CoA + FAD  (intracellular)
   Genes: LOC6618359 [Dsec_GM14915] or LOC6619028 [Dsec_GM26869] or Mcad [Dsec_GM24997] or Acox57D-p [Dsec_GM15834] or Acox57D-d [Dsec_GM15835] or LOC6614674 [Dsec_GM17014] or LOC6618942 [Dsec_GM17495] or Acox3 [Dsec_GM17941] or ACOX1 [Dsec_GM21823]

2. Butanoyl-CoA:(acceptor) 2,3-oxidoreductase, EC 1.3.1.44, 1.3.8.1, 1.3.99.2
   H(+) + NADH(2-) + crotonoyl-CoA(4-) ⇌ butanoyl-CoA + NAD(+)  (intracellular)
   Genes: LOC6619028 [Dsec_GM26869] or LOC6618359 [Dsec_GM14915] or Acox57D-p [Dsec_GM15834] or Acox57D-d [Dsec_GM15835] or LOC6614674 [Dsec_GM17014] or LOC6618942 [Dsec_GM17495] or Acox3 [Dsec_GM17941] or ACOX1 [Dsec_GM21823] or Mcad [Dsec_GM24997]

3. (S)-3-Hydroxybutanoyl-CoA hydro-lyase, EC 4.2.1.-, 4.2.1.116, 4.2.1.17, 4.2.1.55
   H2O + crotonoyl-CoA(4-) ⇌ (S)-3-hydroxybutanoyl-CoA(4-)  (intracellular)
   Genes: Mtpalpha [Dsec_GM12408] or Echs1 [Dsec_GM20252]

4. succinyl-CoA:acetoacetate CoA-transferase, EC 2.8.3.5
   acetoacetate + succinyl-CoA(5-) ⇌ acetoacetyl-CoA(4-) + succinate(2-)  (intracellular)
   Genes: SCOT [Dsec_GM14463]

5. Acetyl-CoA:acetyl-CoA C-acetyltransferase, EC 2.3.1.16, 2.3.1.9
   CoA + acetoacetyl-CoA(4-) ⇌ 2 acetyl-CoA(4-)  (intracellular)
   Genes: Acat1 [Dsec_GM11967] or Acat2 [Dsec_GM14397]

6. acetyl-CoA:acetoacetyl-CoA C-acetyltransferase (thioester-hydrolysing, carboxymethyl-forming), EC 2.3.3.10, 4.1.3.5
   H(+) + CoA + (3S)-3-hydroxy-3-methylglutaryl-CoA(5-) ⇌ acetoacetyl-CoA(4-) + H2O + acetyl-CoA(4-)  (intracellular)
   Genes: Hmgs [Dsec_GM21690]

7. (S)-3-hydroxy-3-methylglutaryl-CoA acetoacetate-lyase (acetyl-CoA-forming), EC 4.1.3.4
   acetoacetate + acetyl-CoA(4-) ⇌ (3S)-3-hydroxy-3-methylglutaryl-CoA(5-)  (intracellular)
   Genes: Hmgcl [Dsec_GM16259]

8. Acetyl-CoA:formate C-acetyltransferase, EC 1.97.1.4, 2.3.1.54
   CoA + pyruvate ⇌ acetyl-CoA(4-) + formate  (intracellular)
   Genes: Pdha [Dsec_GM12361] or LOC6612473 [Dsec_GM12362] or Pdhb [Dsec_GM12765] or muc [Dsec_GM16455] or LOC6606140 [Dsec_GM25722]

9. pyruvate:ferredoxin 2-oxidoreductase (CoA-acetylating), EC 1.2.7.-, 1.2.7.1
   H(+) + CO(2) + reduced ferredoxin + acetyl-CoA(4-) ⇌ CoA + oxidized ferredoxin + pyruvate  (intracellular)
   Genes: Pdha [Dsec_GM12361] or LOC6612473 [Dsec_GM12362] or Pdhb [Dsec_GM12765] or muc [Dsec_GM16455] or LOC6606140 [Dsec_GM25722]

10. 4-aminobutyrate transaminase (pyruvate dependent), EC 2.6.1.-, 2.6.1.96
   4-oxobutanoate + L-alanine zwitterion ⇌ 4-aminobutanoate + pyruvate  (intracellular)
   Genes: Gabat [Dsec_GM14750]

11. 4-aminobutanoate:2-oxoglutarate aminotransferase, EC 2.6.1.19
   4-oxobutanoate + L-glutamate ⇌ 4-aminobutanoate + 2-oxoglutarate  (intracellular)
   Genes: Gabat [Dsec_GM14750]

12. L-glutamate 1-carboxy-lyase (4-aminobutanoate-forming), EC 4.1.1.15, 4.1.1.19
   H(+) + L-glutamate ⇌ CO(2) + 4-aminobutanoate  (intracellular)
   Genes: Gad1 [Dsec_GM14017] or b [Dsec_GM15264]

13. 2-Hydroxyglutarate:(acceptor) 2-oxidoreductase, EC 1.1.99.2
   H(+) + 2-hydroxyglutarate(2-) + FAD ⇌ H(+) + 2-oxoglutarate + FADH2  (intracellular)
   Genes: L2HGDH [Dsec_GM17047]

14. Succinate:ubiquinone oxidoreductase, EC 1.3.5.1
   succinate(2-) + Ubiquinone ⇌ Ubiquinol + fumarate(2-)  (intracellular)
   Genes: SdhA [Dsec_GM19835] or SdhB [Dsec_GM20899] or SdhBL [Dsec_GM22932] or SdhD [Dsec_GM23542] or SdhAL [Dsec_GM24693] or SdhC [Dsec_GM26120] or SdhCL [Dsec_GM26134]

Subsystem: Butanoate metabolism